Carbohydrate-active enzymes of one genome, by CAZy family (locus or protein name [GenBank protein]).
Glycoside Hydrolases (GH) in 18 proteins; GlycosylTransferases (GT) in 24 proteins; Carbohydrate Esterases (CE) in 2 proteins; Carbohydrate-Binding Modules (CBM) in 4 proteins

GH1 (2): K9E88_00360 [UAR90398.1]; K9E88_03130 (LacG) [UAR90924.1]
GH2 (1): K9E88_01250 [UAR90564.1]
GH4 (1): K9E88_12775 [UAR90246.1]
GH13 (2): K9E88_00540 [UAR91513.1]; K9E88_12585 (TreC) [UAR90214.1]
GH20 (1): K9E88_00760 [UAR90472.1]
GH23 (1): K9E88_11625 [UAR90058.1]
GH32 (1): K9E88_03920 [UAR91057.1]
GH35 (1): K9E88_00655 [UAR90451.1]
GH73 (5): K9E88_09710 [UAR89702.1]; K9E88_05285 [UAR91276.1]; K9E88_01515 [UAR90612.1]; K9E88_02640 [UAR90829.1]; K9E88_08855 [UAR89549.1]
GH101 (1): K9E88_00630 [UAR90446.1]
GHnc (1): K9E88_01760 [UAR90658.1]
GT2 (6): K9E88_08820 [UAR89543.1]; K9E88_10950 [UAR89936.1]; K9E88_00780 (PgaC) [UAR90476.1]; K9E88_01560 [UAR91517.1]; K9E88_01565 [UAR90621.1]; K9E88_10885 [UAR89923.1]
GT4 (8): K9E88_08805 [UAR89540.1]; K9E88_01580 [UAR90624.1]; K9E88_00985 (GtfA) [UAR90514.1]; K9E88_02315 [UAR90765.1]; K9E88_06820 (BshA) [UAR89171.1]; K9E88_01570 [UAR90622.1]; K9E88_08790 [UAR89537.1]; K9E88_01225 [UAR90559.1]
GT8 (1): K9E88_00990 (GtfB) [UAR90515.1]
GT26 (1): K9E88_11310 [UAR90002.1]
GT28 (2): K9E88_06985 [UAR89203.1]; K9E88_09165 [UAR89597.1]
GT51 (3): K9E88_04340 (SgtB) [UAR91135.1]; K9E88_05485 [UAR91315.1]; K9E88_06865 [UAR89180.1]
GT119 (2): K9E88_03695 [UAR91023.1]; K9E88_08455 [UAR89473.1]
GTnc (1): K9E88_10995 [UAR89943.1]
CE4 (1): K9E88_00770 (IcaB) [UAR90474.1]
CE9 (1): K9E88_00680 (NagA) [UAR90456.1]
CBM40+GH33 (1): K9E88_08120 [UAR89413.1]
CBM50 (1): K9E88_06720 (EbpS) [UAR89153.1]
CBM50+CBM50 (1): K9E88_11160 [UAR89974.1]
CBM50+CBM50+CBM50 (1): K9E88_12640 [UAR90224.1]

Name of this entry: Staphylococcus pseudintermedius HSP227.